# Lipid metabolism > lipid degradation > phospholipase activities > phospholipase A1 activities > phosphatidylglycerol lipase (PLIP1)

Organism: Carica papaya
Source: MapMan bin assignment (PLAZA 5.0)

Genes assigned to this bin (2):
- Cpa.g.sc18.19
- Cpa.g.sc273.5

Identifier: 5.7.2.1.3
Parent bin: Lipid metabolism > lipid degradation > phospholipase activities > phospholipase A1 activities
